# RAD51D
Organism: Homo sapiens
Evidence: text mining, prediction, high-throughput screens or automatic expansion of pathway diagrams; not curated as such by hand
Identifier: O75771
Protein name: DNA repair protein RAD51 homolog 4

Text-mined or predicted regulation:
- Transcription factors without a cited paper, each regulates transcription of RAD51D: CTCF [ENCODE-proximal, PAZAR, DoRothEA confidence D]; E2F4, EGR1, ETS1, FOS, FOXP1, MITF, TFAP2C [PAZAR, DoRothEA confidence D]; ELF1, RAD21 [ENCODE-proximal]